# Protein homeostasis > ubiquitin-proteasome system > N-degron pathways > Ac/N-degron pathway > Doa10 E3 ubiquitin ligase complex

Organism: Musa acuminata
Source: MapMan bin assignment (PLAZA 5.0)

Protein homeostasis > ubiquitin-proteasome system > N-degron pathways > Ac/N-degron pathway > Doa10 E3 ubiquitin ligase complex > E3 ubiquitin ligase component Doa10 (2):
Ma01_g20000, Ma03_g12820

Protein homeostasis > ubiquitin-proteasome system > N-degron pathways > Ac/N-degron pathway > Doa10 E3 ubiquitin ligase complex > E2 ubiquitin-conjugating component Ubc32 (2):
Ma08_g10380, Ma11_g04830

Protein homeostasis > ubiquitin-proteasome system > N-degron pathways > Ac/N-degron pathway > Doa10 E3 ubiquitin ligase complex > E2 ubiquitin-conjugating component Ubc33/34 (2):
Ma10_g23070, Ma05_g04810

Identifier: 19.2.1.1.1
Parent bin: Protein homeostasis > ubiquitin-proteasome system > N-degron pathways > Ac/N-degron pathway
Child terms with annotated genes: Protein homeostasis > ubiquitin-proteasome system > N-degron pathways > Ac/N-degron pathway > Doa10 E3 ubiquitin ligase complex > E3 ubiquitin ligase component Doa10 (2); Protein homeostasis > ubiquitin-proteasome system > N-degron pathways > Ac/N-degron pathway > Doa10 E3 ubiquitin ligase complex > E2 ubiquitin-conjugating component Ubc32 (2); Protein homeostasis > ubiquitin-proteasome system > N-degron pathways > Ac/N-degron pathway > Doa10 E3 ubiquitin ligase complex > E2 ubiquitin-conjugating component Ubc33/34 (2)
